CTP biosynthesis via de novo pathway in Mycolicibacterium anyangense

Class: Pyrimidine metabolism. Proteins placed by automatic annotation (unreviewed entries).

Sub-pathway: UDP from UMP (UMPK route)
Step 1 of 1: UMP kinase (EC 2.7.4.22). Genes: pyrH (MANY_05160, A0A6N4W2F3)
  UMP + ATP = UDP + ADP [RHEA:24400]

Sub-pathway: CTP from UDP
Step 2 of 2: CTP synthase (glutamine hydrolyzing) (EC 6.3.4.2). Genes: pyrG (MANY_16230, A0A6N4W2X3)
  UTP + L-glutamine + ATP + H2O = CTP + L-glutamate + ADP + phosphate + 2 H(+) [RHEA:26426]
  L-glutamine + H2O = L-glutamate + NH4(+) [RHEA:15889]
  UTP + NH4(+) + ATP = CTP + ADP + phosphate + 2 H(+) [RHEA:16597]
